ajugose biosynthesis II (galactinol-independent) in Penicillium coprophilum
Subsystem of Pcoprophilum (Penicillium-GEMs), a genome-scale metabolic model of Penicillium coprophilum. It holds 3 reactions and 1 gene.
The model file names no subsystems; reactions are grouped by the subsystem or pathway that their identifiers have in BiGG, VMH, KEGG or MetaCyc, so a group may be only a fragment of its pathway.

1. no name ENZRXN-13151
   2 verbascose -> stachyose + ajugose  (CCO-CYTOSOL)
   Genes: PENSP1T00000006576

2. no name ENZRXN-13150
   2 stachyose -> raffinose + verbascose  (CCO-CYTOSOL)
   Genes: PENSP1T00000006576

3. no name ENZRXN-13149
   2 raffinose -> sucrose + stachyose  (CCO-CYTOSOL)
   Genes: PENSP1T00000006576